Asparagine biosynthesis in Neobacillus drentensis JC05

Genome GCF_021560175.1 (Bacilli); 1 of 2 orthologous groups present.

- AsnB, Asparagine synthetase B (glutamine-hydrolyzing) (COG0367; EC 6.3.5.4): L1999_RS06145 (WP_235742748.1, 615 aa), L1999_RS23540 (WP_235740762.1, 634 aa), L1999_RS24600 (WP_235740924.1, 625 aa)
  L-aspartate + L-glutamine + ATP + H2O = L-asparagine + L-glutamate + AMP + diphosphate + H(+)
Not found in this genome: AsnA (COG2502)
